Protoheme biosynthesis in Thioalkalivibrio denitrificans

Class: Porphyrin-containing compound metabolism. Proteins placed by automatic annotation (unreviewed entries).

Sub-pathway: protoheme from protoporphyrin-IX
Step 1 of 1: protoporphyrin ferrochelatase (EC 4.98.1.1); coproporphyrin ferrochelatase (EC 4.99.1.9). Genes: hemH (B1C78_09440, A0A1V3NG99)
  heme b + 2 H(+) = protoporphyrin IX + Fe(2+) [RHEA:22584]
  Fe-coproporphyrin III + 2 H(+) = coproporphyrin III + Fe(2+) [RHEA:49572]

Not placed at a step:
Other members. Genes: B1C78_07435 (A0A1V3NJI1)
